Polypeptide chain elongation in Providencia burhodogranariea DSM 19968

Class: Protein biosynthesis. Proteins placed by automatic annotation (unreviewed entries).

Other members. Genes: efp (OOA_12685, K8WS50)
